biotin biosynthesis from 8-amino-7-oxononanoate I

Organism: Boechera stricta
Source: BstrictaCyc enzyme list, placed on PMN pathways by enzyme name (computationally predicted pathway/genome database)

Reaction steps:
1. S-adenosyl-L-methionine + (8S)-8-amino-7-oxononanoate <=> S-adenosyl-4-methylsulfanyl-2-oxobutanoate + (7R,8S)-diaminononanoate (EC 2.6.1.62; DAPASYN-RXN)
   enzyme: 7,8-diaminopelargonic acid synthase, encoded by Bostr.26833s0498
2. (7R,8S)-diaminononanoate + CO2 + ATP => dethiobiotin + phosphate + ADP + 3 H+ (EC 6.3.3.3; DETHIOBIOTIN-SYN-RXN)
   enzyme: dethiobiotin synthetase, encoded by Bostr.26833s0498
3. 2 S-adenosyl-L-methionine + a sulfurated [sulfur carrier] + dethiobiotin + 2 reduced [2Fe-2S] ferredoxin => an unsulfurated [sulfur carrier] + biotin + 2 5'-deoxyadenosine + 2 L-methionine + 2 oxidized [2Fe-2S] ferredoxin (EC 2.8.1.6; 2.8.1.6-RXN)
   enzyme: biotin synthase, encoded by Bostr.2983s0079, Bostr.10955s0001, Bostr.25993s0444, Bostr.21213s0001, Bostr.0568s0213, Bostr.10689s0058

Genes (7): Bostr.26833s0498, Bostr.2983s0079, Bostr.10955s0001, Bostr.25993s0444, Bostr.21213s0001, Bostr.0568s0213, Bostr.10689s0058

Identifier: PWY0-1507
Synonyms: biotin biosynthesis from 7-keto-8-aminopelargonate
Pathway class: Biotin Biosynthesis
Linked pathways: (8S)-8-amino-7-oxononanoate -> 8-amino-7-oxononanoate biosynthesis I; (8S)-8-amino-7-oxononanoate -> 8-amino-7-oxononanoate biosynthesis I
Evidence in the reference record: experimental

Summary (from the reference record of this pathway):
General information: biotin is a water soluble, heterocyclic cofactor for a small number of enzymes that facilitate the transfer of CO2 during carboxylation, decarboxylation and transcarboxylation reactions involved in fatty acid and carbohydrate metabolism [PMID 11706201, 15012185]. The biotin-requiring enzymes identified so far (including acetyl-CoA carboxylase, CPLX-6021, propionyl-CoA carboxylase, and pyruvate carboxylase) play essential roles in cell metabolism [PMID 8676868]. Biotin may also have functions in metabolism other than its mere catalytic role as an enzyme cofactor. It has been shown that biotin also carries out non-catalytic functions in the expression of methylcrotonyl-CoA carboxylase in Arabidopsis biotin-auxotroph mutants, by modulating and regulating gene expression [PMID 12644697]. Biotin biosynthesis is found in plants, bacteria (see BIOTIN-SYNTHESIS-PWY) and certain fungi. Although animals and most fungi cannot synthesize their own biotin, a daily intake is required for normal growth and development [PMID 11322938]. The biotin biosynthetic pathway has been explored in detail in bacteria (BIOTIN-SYNTHESIS-PWY). The ongoing success in sequencing whole genomes from other organisms has provided evidence that the general steps in bacterial biotin synthesis are conserved in plants [PMID 11322938]. About this pathway: The biotin pathway has been investigated using biotin-auxotroph mutants of bacteria and Arabidopsis thaliana. In Arabidopsis it could be shown that two enzymes correspond to certain mutations bio1 which has been shown to encode the biotin biosynthetic enzyme 7, 8-diaminopelargonic acid aminotransferase [PMID 8676868] and bio2 which encodes for the biotin synthase [PMID 8680961]. Biotin synthase is regarded as a key enzyme of the pathway. Despite of extensive studies the catalytic mechanism of this last step remains enigmatic and all the components involved in the reaction are not known yet. The reaction involves the insertion of a sulfur atom between the C 6 and C 9 of the imidazolidone ring of dethiobiotin and requires S-adenosyl-methionine (AdoMet) and a physiological reduction system to assemble the thiophene ring of biotin [PMID 0009501126]. During the reaction a radical species is generated by the reductive cleavage of AdoMet to introduce sulfur into dethiobiotin [PMID 11322938, 12714594]. The source of the sulfur in plants is not yet established but it has been proposed that biotin synthase itself may act as immediate sulfur donor hence proposing that biotin synthase is a reactant as well as a catalyst [PMID 9920791]. However, the biotin synthase activity could be clearly demonstrated in Arabidopsis utilizing the synthase and accessory proteins from E. coli [PMID 11706201]. It has been shown that mitochondrial components are necessary for the function of the enzyme, acting similar to the flavodoxin reduction system found in E. coli. The mitochondrial components identified were adrenodoxin, adrenodoxin reductase and cystein desulfurase (Nfs1) which proved to be essential for the plant biotin synthase reaction and accommodates the cellular location of the enzyme [PMID 12714594]. While the plant pathway is very similar to the bacterial one, a stable intermediate (9-mercaptodethiobiotin) was identified from cell cultures of lavender which differs from the pathway found in bacterial cells [PMID 8223585]. This compound is involved in the last step in biotin biosynthesis. The reaction, catalyzed by biotin synthase, is very complex and not yet fully understood. Furthermore, biotin synthase is the only enzyme of the pathway which has been investigated in plants on the molecular level [PMID 8680961, 9428635, 11706201, 12714594]. The enzyme catalyzing the first committed step of the biotin biosynthesis, i.e. 8-amino-7-oxononanoate synthase (AtbioF) is localised in the cytosol and not in the mitochondrium as is the last enzyme of the pathway biotin synthase. That strongly indicates that this pathway is compartimentalized which is also in contrast to the bacterial variant [PMID 16299174]. This complex spatial organization of biotin metabolism is comparable to the tetrahydrofolate biosynthesis (tetrahydrofolate biosynthesis II), another vitamin synthesized only by plants and microorganisms.
